3-hydroxy-3-methylglutaryl-CoA lyase deficiency
Mus musculus, Rat Genome Database disease ontology annotations

An amino acid metabolic disorder characterized by metabolic acidosis without ketonuria, hypoglycemia, and a characteristic pattern of elevated urinary organic acid metabolites, including 3-hydroxy-3-methylglutaric, 3-methylglutaric, and 3-hydroxyisovaleric acids that has material basis in homozygous or compound heterozygous mutation in the HMGCL gene on chromosome 1p36.11.

Identifier: DOID:0070541
Synonyms: 3-hydroxy 3-methyl glutaric aciduria; 3-hydroxy-3-methylglutaric aciduria; 3-hydroxy-3-methylglutaryl-coenzyme A lyase deficiency; 3-hydroxyl 3-methyl glutaric aciduria; deficiency of hydroxymethylglutaryl-CoA lyase; HMGCLD
Parent terms: is a autosomal recessive disease; is a amino acid metabolic disorder
Evidence codes: ISO sequence orthology

Genes annotated directly (1):
- Hmgcl (3-hydroxy-3-methylglutaryl-Coenzyme A lyase): ISO from CTD; ISO from OMIM; ISO from ClinVar PMID:10916782
